EMBL GEMs Mesorhizobium australicum B5P: Reactions with no subsystem
Organism: Mesorhizobium australicum B5P
20 reactions and 21 genes.

- H+ + NADH + Ammonium + Pyruvate → L-Alanine + H2O + NAD+ in the cytosol. L-alanine dehydrogenase (EC 1.4.1.1), encoded by WP_085465676.1.
- 0.000215957 10-Formyltetrahydrofolate + 0.497466 L-Alanine + 0.000215957 S-Adenosyl-L-methionine + 0.286451 L-Arginine + 0.233442 L-Asparagine + 0.233442 L-Aspartate + 52.4155 ATP + 0.00504062 Calcium + 0.00504062 Chloride + 0.000557809 CoA + 9.68419e-05 Co2+ + 0.129292 CTP + 0.000686609 Cu2+ + 0.0886878 L-Cysteine + 0.0253397 DATP + 0.0261638 DCTP + 0.0261638 DGTP + 0.0253397 DTTP + 0.000215957 FAD + 0.00650293 Fe2+ + 0.00756142 Fe3+ + 0.254849 L-Glutamine + 0.254849 L-Glutamate + 0.59329 Glycine + 0.208303 GTP + 47.0666 H2O + 0.0917461 L-Histidine + 0.281354 L-Isoleucine + 0.189029 Potassium + 0.436303 L-Leucine + 0.332324 L-Lysine + 0.148832 L-Methionine + 0.00840103 Magnesium + 0.000215957 5,10-Methylenetetrahydrofolate + 0.000669178 Mn2+ + 9.68419e-05 Menaquinol 8 + 0.00177318 NAD+ + 0.000432883 NADP+ + 0.179414 L-Phenylalanine + 0.214074 L-Proline + 0.000215957 Pyridoxal 5'-phosphate + 0.000215957 Riboflavin + 0.208977 L-Serine + 0.004201 Sulfate + 0.000215957 5,6,7,8-Tetrahydrofolate + 0.000215957 Thiamine diphosphate + 0.245675 L-Threonine + 0.0550478 L-Tryptophan + 0.133541 L-Tyrosine + 0.0968419 Undecaprenyl-diphospho-N-acetylmuramoyl-(N-acetylglucosamine)-L-ala-D-glu-meso-2,6-diaminopimeloyl-D-ala-D-ala + 0.139553 UTP + 0.409798 L-Valine + 0.000330231 Zinc → 52.2462 ADP + 52.2462 H+ + 52.242 Phosphate + 0.749462 Diphosphate in the cytosol. Biomass reaction, no gene assigned.
- NAD+ + 1-Propanol ⇌ H+ + NADH + Propanal in the cytosol. Alcohol dehydrogenase (propanol) (EC 1.1.1.202), encoded by WP_085466390.1.
- L-Homocysteine + L-Serine → H2O + L Cystathionine in the cytosol. Cystathionine b synthase, no gene assigned.
- H2O + L Cystathionine → 2-Oxobutanoate + L-Cysteine + Ammonium in the cytosol. Cystathionine g lyase, encoded by WP_085466643.1.
- L-Cysteine + H+ + NADPH → L-Alanine + Hydrogen sulfide + NADP+ in the cytosol. Cysteine lyase (nadph), encoded by WP_085463079.1.
- 2 Reduced glutathione + S-Sulfo-L-cysteine ⇌ L-Cysteine + Oxidized glutathione + H+ + Sulfite in the cytosol. SCYSSL, no gene assigned.
- (S)-3-Hydroxydodecanoyl-CoA ⇌ H2O + Trans Dodec 2 enoyl CoA in the cytosol. 3 hydroxyacyl CoA dehydratase  3 hydroxydodecanoyl CoA, encoded by WP_085465291.1 or WP_085466727.1.
- Reduced FMN + NADP+ → FMN + H+ + NADPH in the cytosol. NAD(P)H-flavin oxidoreductase (EC 1.5.1.39), encoded by WP_085466718.1.
- H+ + NADPH + Flavodoxin (oxidized) - obsolete → NADP+ + Flavodoxin (reduced) - obsolete in the cytosol. Flavodoxin reductase (NADPH) (EC 1.19.1.1, 1.19.1.), encoded by WP_085464833.1 and WP_085466358.1.
- Glutaredoxin (oxidized) + 2 Reduced glutathione → Glutaredoxin (reduced) + Oxidized glutathione in the cytosol. Glutaredoxin reductase (EC 1.8.4.2), encoded by WP_085465383.1 or WP_085466849.1.
- Acetoacetyl-CoA + H+ + NADH ⇌ NAD+ + S 3 Hydroxybutyryl CoA in the cytosol. 3 hydroxyacyl CoA dehydrogenase  acetoacetyl CoA, encoded by WP_085462820.1 or WP_085466876.1.
- S 3 Hydroxybutyryl CoA ⇌ Crotonoyl-CoA + H2O in the cytosol. 3 hydroxyacyl CoA dehydratase  3 hydroxybutanoyl CoA, encoded by WP_085465291.1 or WP_085466727.1.
- 5-Formamido-1-(5-phospho-D-ribosyl)imidazole-4-carboxamide → H2O + IMP in the cytosol. IMP cyclohydrolase (EC 3.5.4.10), encoded by WP_085463689.1.
- (S)-2-Acetolactate + H+ + NADPH → (R)-2,3-Dihydroxy-3-methylbutanoate + NADP+ in the cytosol. Acetohydroxy acid isomeroreductase (EC 1.1.1.86), encoded by WP_085465202.1.
- 3-Oxohexanoyl-CoA + CoA → Acetyl-CoA + Butanoyl-CoA in the cytosol. 3-ketoacyl-CoA thiolase (EC 2.3.1.9), encoded by WP_085463997.1.
- Acetoacetyl-CoA + Acetyl-CoA + H2O → CoA + H+ + Hydroxymethylglutaryl CoA in the cytosol. Hydroxymethylglutaryl CoA synthase (ir) (EC 2.3.3.10), encoded by WP_085466770.1.
- H+ + NADH + O2 → Hydrogen peroxide + NAD+ in the cytosol. NADH oxidase (EC 1.6.3.3), encoded by WP_085464948.1 and WP_085466135.1.
- 3-Phospho-D-glyceroyl phosphate + ADP ⇌ 3-Phospho-D-glycerate + ATP in the cytosol. Phosphoglycerate kinase, encoded by WP_085467900.1.
- D-Fructose → D-Glucose in the cytosol. Xylose isomerase (EC 5.3.1.5), encoded by WP_085466509.1.